One subsystem of EMBL GEMs Corynebacterium oculi NML 130210, a genome-scale metabolic model of Corynebacterium oculi NML 130210: 3 reactions and 3 genes.
The model file names no subsystems; reactions are grouped by the subsystem or pathway that their identifiers have in BiGG, VMH, KEGG or MetaCyc, so a group may be only a fragment of its pathway.

reaction | equation | compartment | EC | gene rule | PMID
Fatty acid  CoA ligase  hexadecanoate | ATP + CoA + Hexadecanoate (n-C16:0) => AMP + Palmitoyl-CoA (n-C16:0CoA) + Diphosphate | cytosol | 6.2.1.3 | WP_055121413.1 or WP_055121473.1 or WP_055122362.1 | -
Fatty acid  CoA ligase  hexadecenoate | ATP + CoA + Hexadecenoate (n-C16:1) => AMP + Hexadecenoyl-CoA (n-C16:1CoA) + Diphosphate | cytosol | - | WP_055121413.1 or WP_055122362.1 | -
Fatty acid  CoA ligase  octadecenoate | ATP + CoA + Octadecenoate (n-C18:1) => AMP + Octadecenoyl-CoA (n-C18:1CoA) + Diphosphate | cytosol | - | WP_055121413.1 or WP_055122362.1 | -

Subsystem: Fatty acid activation